RNA processing > pre-mRNA splicing > U12-type-intron-specific minor spliceosome > U11 small nuclear ribonucleoprotein particle (snRNP)
Dioscorea dumetorum, MapMan bin assignment (PLAZA 5.0)

Identifier: 16.2.4.1
Parent bin: RNA processing > pre-mRNA splicing > U12-type-intron-specific minor spliceosome
Child terms with annotated genes: RNA processing > pre-mRNA splicing > U12-type-intron-specific minor spliceosome > U11 small nuclear ribonucleoprotein particle (snRNP) > protein factor (U11-35K) (1); RNA processing > pre-mRNA splicing > U12-type-intron-specific minor spliceosome > U11 small nuclear ribonucleoprotein particle (snRNP) > protein factor (U11-48K) (2); RNA processing > pre-mRNA splicing > U12-type-intron-specific minor spliceosome > U11 small nuclear ribonucleoprotein particle (snRNP) > protein factor (U11-59K) (1)

RNA processing > pre-mRNA splicing > U12-type-intron-specific minor spliceosome > U11 small nuclear ribonucleoprotein particle (snRNP) > protein factor (U11-35K) (1):
DDU739G0025

RNA processing > pre-mRNA splicing > U12-type-intron-specific minor spliceosome > U11 small nuclear ribonucleoprotein particle (snRNP) > protein factor (U11-48K) (2):
- DDU739G0189
- DDU502G0012

RNA processing > pre-mRNA splicing > U12-type-intron-specific minor spliceosome > U11 small nuclear ribonucleoprotein particle (snRNP) > protein factor (U11-59K) (1):
- DDU556G0064
